A KEGG organism pathway
Organism: Larus michahellis (yellow-legged gull) (Eukaryotes > Animals > Birds > other Neoaves)
Genes are placed on KEGG's reference pathway by orthology. The organism may not use every step.
Only part of this genome's gene assignments is listed here.

Interactions and regulation (reference wiring, genes placed by orthology)
- Key: -> activation, -| inhibition, => induced expression, =| repressed expression, --- binding, -+- dissociation, ..> indirect effect, -/- lost interaction, ... state change.
- Acetylcholine -> CHRM2 group (CHRM2, CHRM3, CHRM4, CHRM5)
- L-Adrenaline/L-Noradrenaline -> ADRA1A group (ADRA1A, ADRA1B, ADRA1D, ADRA2A, ADRA2B, ADRA2C, ADRB1, ADRB2, ADRB3, 141749752 [ADRA2C])
- Dopamine -> DRD1 group (DRD1, DRD2, DRD3, DRD4)
- GHRL -> GHSR/141748518 [GHSR]
- POMC -> MC2R/MC3R/MC4R
- F2/141734170 [CTSG] -> F2R/F2RL2/F2RL3
- UTS2 -> 141751147 [UTS2R]
- 141743920 [AVP] -> AVPR1A/AVPR1B/141737694 [AVPR2]
- Anandamide/2-Arachidonoylglycerol -> CNR1/CNR2
- 2-Acetyl-1-alkyl-sn-glycero-3-phosphocholine -> PTAFR
- CALCB -> CALCRL
- CRH -> CRHR1/CRHR2
- Calcitonin -> CALCRL
- LYPD6 -> CHRNA1 group (CHRNA1, CHRNA2, CHRNA3, CHRNA4, CHRNA5, CHRNA6, CHRFAM7A, CHRNA9, CHRNA10, CHRNB2, CHRNB3, CHRNB4, CHRND, CHRNG, 141736105 [CHRNA7])
- N-Acetylaspartylglutamate -> GRIN1 group (GRIN1, GRIN2A, GRIN2C, GRIN3A, GRIN3B)
- 4-Aminobutanoate -> GABRA2 group (GABRA2, GABRA4, GABRA1, GABRA6, GABRA5, GABRB1, GABRB2, GABRB3, GABRD, GABRG1, GABRG2, GABRG3, GABRP, 141748445 [GABRA], 141748442 [GABRE], 141745212 [GABRP], 141748278 [GABRQ])
- Acetylcholine -> CHRNA1 group
- Serotonin -> HTR1D group (HTR1D, HTR1A, HTR1E, HTR1B, HTR1F, HTR2A, HTR2B, HTR2C, HTR5A, HTR6, HTR7, 141746763 [HTR5], 141743918 [HTR7])
- Histamine -> HRH1 group (HRH1, HRH2, 141743344 [HRH2], 141739491 [HRH3])
- MLN -> MLNR
- GNRH1 -> 141748848 [GNRHR]
- TRH -> TRHR/141750193 [TRHR]
- GCG -> GCGR/141747277 [GCGR]
- GCG -> GLP1R/GLP2R
- ATP/UTP/ADP -> P2RX3 group (P2RX3, P2RX5, P2RX7, P2RX6)
- L-Glutamate -> GRIA1 group (GRIA1, GRIA2, GRIA3, GRIA4, GRIK1, GRIK2, GRIK3, GRIK4, GRIK5, GRID2, GRIN1, GRIN2A, GRIN2C, GRIN3A, GRIN3B)
- L-Aspartate -> GRIA1 group
- L-Cysteate -> GRIA1 group
- L-Homocysteic acid -> GRIA1 group
- APELA -> APLNR
- AGT -> AGTR1/AGTR2
- APLN -> APLNR
- NPY -> NPY1R group (NPY1R, NPY5R, GPR83, 141744934 [NPY4R], 141750004 [NPY6R], 141748400 [GPR83], 141748834 [GPR83])
- CGA -> FSHR
- CGA -> 141740342 [LHCGR]
- TSHB/CGA -> TSHR
- GPHB5 -> TSHR
- Melatonin -> MTNR1A/GPR50/MTNR1B
- 1-Acyl-sn-glycerol 3-phosphate -> LPAR4 group (LPAR4, LPAR1, LPAR2, LPAR3)
- Glycine -> GLRA2/GLRA3/GLRB
- beta-Alanine -> GLRA2/GLRA3/GLRB
- Taurine -> GLRA2/GLRA3/GLRB
- N-Arachidonyldopamine -> 141746862 [TRPV1]
- NMB/GRP -> NMBR/GRPR
- C3 -> C3AR1
- Bombesin -> NMBR/GRPR
- POMC/PDYN -> OPRD1 group (OPRD1, OPRK1, OPRM1, OPRL1)
- Morphine -> OPRD1 group
- Endomorphin-1/Endomorphin-2 -> OPRD1 group
- Prostaglandin D2 -> PTGDR
- Prostaglandin E2 -> PTGER2/PTGER3/PTGER4
- Sphingosine 1-phosphate/Sphinganine 1-phosphate -> S1PR1/S1PR2/S1PR4
- N-Oleoyldopamine -> 141746862 [TRPV1]
- Anandamide -> 141746862 [TRPV1]
- Porphyrin -> TSPO2
- Palmitoylethanolamide -> 141746862 [TRPV1]
- CCK -> CCKAR
- 141743327 [OXT] -> OXTR
- SST -> SSTR2/SSTR3/SSTR5
- Prostaglandin F2alpha -> PTGFR
- Thromboxane A2 -> TBXA2R
- AGT -> MAS1
- INSL5/141736047 [RLN3] -> RXFP1/RXFP3
- L-Glutamate/L-Aspartate/L-Cysteate -> GRM2 group (GRM2, GRM3, GRM4, GRM5, GRM7, GRM8)
- GH1 -> GHR/141735465 [GHR]
- Cortisol -> NR3C1
- Triiodothyronine/Thyroxine -> THRB
- EDN1/EDN3 -> EDNRA
- TAC1 -> TACR1
- TAC1 -> TACR2
- Adenosine -> ADORA1/ADORA2A/ADORA2B
- ATP/UTP/ADP -> P2RY2 group (P2RY2, P2RY4, LPAR6, P2RY10, LPAR4, P2RY8, P2RY13, 141732190 [LPAR6], 141748888 [P2RY10], 141745235 [CXCR8])
- Leukotriene C4/Leukotriene D4/Leukotriene E4 -> CYSLTR1/CYSLTR2
- 4-Aminobutanoate -> GABBR1/GABBR2/GPR156
- PRL/141737695 [PRL] -> PRLR
- Progesterone -> PGRMC2/PGRMC1
- Progesterone -> PGRMC2/PGRMC1

Genes
- F2 (141742368): coagulation factor II (thrombin) [K01313; EC 3.4.21.5]
- 141734170: cathepsin G [K01319; EC 3.4.21.20]
- F2R (141736004): coagulation factor II (thrombin) receptor [K03914]
- BDKRB1 (141742251): bradykinin receptor B1 [K03915]
- BDKRB2 (141742252): bradykinin receptor B2 [K03916]
- C3 (141734787): (RefSeq) complement C3 [K03990]
- C5 (141751625): complement component 5 [K03994]
- C3AR1 (141743758): C3a anaphylatoxin chemotactic receptor [K04009]
- CHRM2 (141741762): muscarinic acetylcholine receptor M2 [K04130]
- CHRM3 (141740773): muscarinic acetylcholine receptor M3 [K04131]
- CHRM4 (141742373): muscarinic acetylcholine receptor M4 [K04132]
- CHRM5 (141742510): muscarinic acetylcholine receptor M5 [K04133]
- ADRA1A (141733424): adrenergic receptor alpha-1A [K04135]
- ADRA1B (141749832): adrenergic receptor alpha-1B [K04136]
- ADRA1D (141743335): adrenergic receptor alpha-1D [K04137]
- ADRA2A (141745215): adrenergic receptor alpha-2A [K04138]
- ADRA2B (141733372): adrenergic receptor alpha-2B [K04139]
- ADRA2C (141743406): adrenergic receptor alpha-2C [K04140]
- 141749752: adrenergic receptor alpha-2C [K04140]
- ADRB1 (141744825): adrenergic receptor beta-1 [K04141]
- ADRB2 (141749853): adrenergic receptor beta-2 [K04142]
- ADRB3 (141733374): adrenergic receptor beta-3 [K04143]
- DRD1 (141750054): dopamine receptor D1 [K04144]
- DRD2 (141732289): dopamine receptor D2 [K04145]
- DRD3 (141737831): dopamine receptor D3 [K04146]
- DRD4 (141741655): dopamine receptor D4 [K04147]
- HRH1 (141749268): histamine receptor H1 [K04149]
- 141743344: histamine receptor H2 [K04150]
- HRH2 (141749983): histamine receptor H2 [K04150]
- 141739491: histamine H3 receptor-like [K04151]
- HTR1D (141733174): 5-hydroxytryptamine receptor 1 [K04153]
- HTR1A (141735976): 5-hydroxytryptamine receptor 1 [K04153]
- HTR1E (141741178): 5-hydroxytryptamine receptor 1 [K04153]
- HTR1B (141741212): 5-hydroxytryptamine receptor 1 [K04153]
- HTR1F (141747942): 5-hydroxytryptamine receptor 1 [K04153]
- HTR2A (141734143): 5-hydroxytryptamine receptor 2 [K04157]
- HTR2B (141745442): 5-hydroxytryptamine receptor 2 [K04157]
- HTR2C (141748587): 5-hydroxytryptamine receptor 2 [K04157]
- HTR5A (141738218): 5-hydroxytryptamine receptor 5 [K04161]
- 141746763: 5-hydroxytryptamine receptor 5 [K04161]
- HTR6 (141732039): 5-hydroxytryptamine receptor 6 [K04162]
- 141743918: 5-hydroxytryptamine receptor 7 [K04163]
- HTR7 (141744890): 5-hydroxytryptamine receptor 7 [K04163]
- AGTR1 (141744551): (RefSeq) type-1 angiotensin II receptor [K04166]
- AGTR2 (141748624): angiotensin II receptor type 2 [K04167]
- NMBR (141740075): neuromedin B receptor [K04168]
- GRPR (141750524): gastrin-releasing peptide receptor [K04169]
- APLNR (141743028): apelin receptor [K04174]
- CCKAR (141743998): cholecystokinin A receptor [K04194]
- EDNRA (141743840): endothelin receptor type A [K04197]
- MC2R (141738401): melanocortin 2 receptor [K04200]
- MC3R (141750249): melanocortin 3 receptor [K04201]
- MC4R (141738315): melanocortin 4 receptor [K04202]
- NPY1R (141744265): neuropeptide Y receptor type 1 [K04204]
- 141744934: neuropeptide Y receptor type 4 [K04206]
- NPY5R (141743872): neuropeptide Y receptor type 5 [K04207]
- 141750004: neuropeptide Y receptor type 6 [K04208]
- GPR83 (141736728): G-protein coupled receptor 83 isoform X1 [K04210]
- 141748400: G-protein coupled receptor 83-like isoform X1 [K04210]
- 141748834: G-protein coupled receptor 83-like isoform X1 [K04210]
- NTSR1 (141750186): neurotensin receptor 1 [K04211]
- OPRD1 (141732988): delta-type opioid receptor [K04213]
- OPRK1 (141738418): kappa-type opioid receptor [K04214]
- OPRM1 (141740920): mu-type opioid receptor [K04215]
- OPRL1 (141750304): nociceptin receptor [K04216]
- SSTR2 (141751409): somatostatin receptor 2 [K04218]
- SSTR3 (141740627): somatostatin receptor 3 [K04219]
- SSTR5 (141747707): somatostatin receptor 5 [K04221]
- TACR1 (141733419): tachykinin receptor 1 [K04222]
- TACR2 (141744906): tachykinin receptor 2 [K04223]
- AVPR1A (141737270): arginine vasopressin receptor 1A [K04226]
- AVPR1B (141733676): arginine vasopressin receptor 1B [K04227]
- 141737694: arginine vasopressin receptor 2 [K04228]
- OXTR (141749418): oxytocin receptor [K04229]
- F2RL2 (141736056): coagulation factor II (thrombin) receptor-like 2 [K04235]
- F2RL3 (141734244): coagulation factor II (thrombin) receptor-like 3 [K04236]
- HCRTR2 (141740121): hypocretin (orexin) receptor 2 [K04239]
- 141751147: urotensin-2 receptor-like [K04241]
- FSHR (141740341): follicle stimulating hormone receptor [K04247]
- 141740342: lutropin-choriogonadotropic hormone receptor [K04248]
- TSHR (141741603): thyrotropin receptor [K04249]
- PTGER2 (141743177): prostaglandin E receptor 2 [K04259]
- PTGER3 (141747206): prostaglandin E receptor 3 [K04260]
- PTGER4 (141735933): prostaglandin E receptor 4 [K04261]
- PTGFR (141747837): prostaglandin F receptor [K04262]
- TBXA2R (141734131): thromboxane A2 receptor [K04264]
- ADORA1 (141733522): adenosine receptor A1 [K04265]
- ADORA2A (141750833): adenosine receptor A2a [K04266]
- ADORA2B (141746874): adenosine receptor A2b [K04267]
- P2RY2 (141737511): P2Y purinoceptor 2 [K04269]
- P2RY4 (141748769): P2Y purinoceptor 4 [K04271]
- 141732190: lysophosphatidic acid receptor 6 [K04273]
- LPAR6 (141734262): lysophosphatidic acid receptor 6 [K04273]
- 141748888: P2Y purinoceptor 10 [K04274]
- P2RY10 (141748890): P2Y purinoceptor 10 [K04274]
- LPAR4 (141748889): lysophosphatidic acid receptor 4 [K04275]
- 141745235: G-protein coupled receptor 35-like [K04276]
- CNR1 (141741168): cannabinoid receptor 1 [K04277]
- CNR2 (141733114): cannabinoid receptor 2 [K04278]
- PTAFR (141733197): platelet-activating factor receptor [K04279]
- 141748848: gonadotropin-releasing hormone II receptor-like [K04280]
- TRHR (141738452): thyrotropin-releasing hormone receptor [K04282]
- 141750193: thyrotropin-releasing hormone receptor [K04282]
- GHSR (141744656): growth hormone secretagogue receptor [K04284]
- 141748518: growth hormone secretagogue receptor [K04284]
- MTNR1A (141743614): melatonin receptor type 1A [K04285]
- GPR50 (141748722): melatonin receptor type 1A [K04285]
- MTNR1B (141736847): melatonin receptor type 1B [K04286]
- S1PR1 (141747677): sphingosine 1-phosphate receptor 1 [K04288]
- LPAR1 (141736012): lysophosphatidic acid receptor 1 [K04289]
- LPAR2 (141734887): lysophosphatidic acid receptor 2 [K04291]
- S1PR2 (141734827): sphingosine 1-phosphate receptor 2 [K04292]
- S1PR4 (141734169): sphingosine 1-phosphate receptor 4 [K04293]
- LPAR3 (141747750): lysophosphatidic acid receptor 3 [K04294]
- MAS1 (141740067): proto-oncogene Mas [K04303]
- RXFP1 (141744251): relaxin family peptide receptor 1 [K04306]
- 141751348: melanin-concentrating hormone receptor 1 [K04320]
- CYSLTR1 (141748363): cysteinyl leukotriene receptor 1 [K04322]
- CYSLTR2 (141734269): cysteinyl leukotriene receptor 2 [K04323]
- PTGDR (141743178): prostaglandin D2 receptor [K04332]
- CALCRL (141746511): calcitonin receptor-like [K04577]
- CRHR1 (141732813): corticotropin releasing hormone receptor 1 [K04578]
- CRHR2 (141738581): corticotropin releasing hormone receptor 2 [K04579]
- GLP1R (141740675): glucagon-like peptide 1 receptor [K04581]
- GLP2R (141751114): glucagon-like peptide 2 receptor [K04582]
- 141747277: glucagon receptor [K04583]
- GCGR (141751057): glucagon receptor [K04583]
- GHRHR (141738213): growth hormone releasing hormone receptor [K04584]
- 141732769: parathyroid hormone receptor 1 [K04585]
- PTH1R (141738549): parathyroid hormone receptor 1 [K04585]
- ADCYAP1R1 (141738576): pituitary adenylate cyclase-activating polypeptide type I receptor [K04587]
- SCTR (141746520): secretin receptor [K04588]
- GRM5 (141737576): metabotropic glutamate receptor 5 [K04604]
- GRM2 (141749304): metabotropic glutamate receptor 2 [K04605]
- GRM3 (141738122): metabotropic glutamate receptor 3 [K04606]
- GRM4 (141733619): metabotropic glutamate receptor 4 [K04607]
- GRM7 (141749609): metabotropic glutamate receptor 7 [K04609]
- GRM8 (141745414): metabotropic glutamate receptor 8 [K04610]
- GABBR1 (141735110): gamma-aminobutyric acid type B receptor [K04615]
- GABBR2 (141739340): gamma-aminobutyric acid type B receptor [K04615]
- GPR156 (141746049): gamma-aminobutyric acid type B receptor-like [K04617]
- CHRNA1 (141746626): nicotinic acetylcholine receptor alpha-1 [K04803]
- CHRNA2 (141740168): nicotinic acetylcholine receptor alpha-2 [K04804]
- CHRNA3 (141748672): nicotinic acetylcholine receptor alpha-3 [K04805]
- CHRNA4 (141750112): nicotinic acetylcholine receptor alpha-4 [K04806]
- CHRNA5 (141748673): nicotinic acetylcholine receptor alpha-5 [K04807]
- CHRNA6 (141735887): nicotinic acetylcholine receptor alpha-6 [K04808]
- 141736105: nicotinic acetylcholine receptor alpha-7 [K04809]
- CHRFAM7A (141748652): nicotinic acetylcholine receptor alpha-7 [K04809]
- CHRNA9 (141744145): nicotinic acetylcholine receptor alpha-9 [K04810]
- CHRNA10 (141737448): nicotinic acetylcholine receptor alpha-10 [K04811]
- CHRNB2 (141734701): nicotinic acetylcholine receptor beta-2 [K04813]
- CHRNB3 (141735920): nicotinic acetylcholine receptor beta-3 [K04814]
- CHRNB4 (141748298): nicotinic acetylcholine receptor beta-4 [K04815]
- CHRND (141744512): nicotinic acetylcholine receptor delta [K04816]
- CHRNG (141744629): nicotinic acetylcholine receptor gamma [K04818]
- MCHR2 (141740108): melanin-concentrating hormone receptor 2 [K05054]
- LEPR (141747701): leptin receptor [K05062]
- 141735465: growth hormone receptor [K05080]
- GHR (141735977): growth hormone receptor [K05080]
- PRLR (141736394): prolactin receptor [K05081]
- GABRA2 (141743539): gamma-aminobutyric acid receptor subunit alpha [K05175]
- GABRA4 (141743540): gamma-aminobutyric acid receptor subunit alpha [K05175]
- 141748445: gamma-aminobutyric acid receptor subunit alpha [K05175]
- GABRA1 (141750068): gamma-aminobutyric acid receptor subunit alpha [K05175]
- GABRA6 (141750069): gamma-aminobutyric acid receptor subunit alpha [K05175]
- GABRA5 (141751453): gamma-aminobutyric acid receptor subunit alpha [K05175]
- GABRB1 (141743541): gamma-aminobutyric acid receptor subunit beta [K05181]
- GABRB2 (141749656): gamma-aminobutyric acid receptor subunit beta [K05181]
- GABRB3 (141751452): gamma-aminobutyric acid receptor subunit beta [K05181]
- GABRD (141751959): gamma-aminobutyric acid receptor subunit delta [K05184]
- 141748442: gamma-aminobutyric acid receptor subunit epsilon [K05185]
- GABRG1 (141743538): gamma-aminobutyric acid receptor subunit gamma [K05186]
- GABRG2 (141750067): gamma-aminobutyric acid receptor subunit gamma [K05186]
- GABRG3 (141751443): gamma-aminobutyric acid receptor subunit gamma [K05186]
- 141745212: gamma-aminobutyric acid receptor subunit pi [K05189]
- GABRP (141749685): gamma-aminobutyric acid receptor subunit pi [K05189]
- 141748278: gamma-aminobutyric acid receptor subunit theta [K05192]
- GLRA2 (141750606): glycine receptor alpha-2 [K05194]
- GLRA3 (141743664): glycine receptor alpha-3 [K05195]
- GLRB (141744247): (RefSeq) glycine receptor subunit beta isoform X1 [K05196]
- GRIA1 (141750041): glutamate receptor 1 [K05197]
- GRIA2 (141744248): glutamate receptor 2 [K05198]
- GRIA3 (141748473): glutamate receptor 3 [K05199]
- GRIA4 (141736448): glutamate receptor 4 [K05200]
- GRIK1 (141748430): glutamate receptor, ionotropic kainate 1 [K05201]
- GRIK2 (141741120): glutamate receptor, ionotropic kainate 2 [K05202]
- GRIK3 (141733131): glutamate receptor, ionotropic kainate 3 [K05203]
- GRIK4 (141732321): glutamate receptor, ionotropic kainate 4 [K05204]
- GRIK5 (141737219): glutamate receptor, ionotropic kainate 5 [K05205]
- GRID2 (141744179): glutamate receptor delta-2 subunit [K05207]
- GRIN1 (141751714): glutamate receptor ionotropic, NMDA 1 [K05208]
- GRIN2A (141747136): glutamate receptor ionotropic, NMDA 2A [K05209]
- GRIN2C (141751169): glutamate receptor ionotropic, NMDA 2C [K05211]
- GRIN3A (141735816): glutamate receptor ionotropic, NMDA 3A [K05213]
- GRIN3B (141734413): glutamate receptor ionotropic, NMDA 3B [K05214]
- P2RX3 (141743027): P2X purinoceptor 3 [K05217]
- P2RX5 (141746867): P2X purinoceptor 5 [K05219]
- P2RX7 (141750562): P2X purinoceptor 7 [K05220]
- P2RX6 (141750732): P2X purinoceptor 6 [K05221]
- 141746862: transient receptor potential cation channel subfamily V member 1 [K05222]
- NMB (141748793): neuromedin B [K05223]
- GRP (141736063): gastrin-releasing peptide [K05224]
- APLN (141748730): apelin [K05225]
- CCK (141738273): cholecystokinin [K05226]
- EDN3 (141750473): endothelin-3 [K05227]
- POMC (141741472): proopiomelanocortin [K05228]
- NPY (141738255): neuropeptide Y [K05232]
- SST (141744809): somatostatin [K05237]
- TAC1 (141738239): tachykinin 1 [K05239]
- 141743920: arginine vasopressin [K05242]
- 141743327: oxytocin-neurophysin 1 [K05243]
- GAL (141741606): galanin [K05244]
- UTS2 (141732071): urotensin 2 [K05248]
- NMU (141744055): neuromedin U [K05249]
- TSHB (141733731): thyrotropin subunit beta [K05251]
- GNRH1 (141733322): gonadotropin-releasing hormone [K05252]
- TRH (141749234): thyrotropin-releasing hormone [K05253]
- GHRL (141749585): ghrelin [K05254]
- CRH (141739588): corticotropin-releasing hormone [K05256]
- GIP (141732918): gastric inhibitory polypeptide [K05258]
- GCG (141746419): glucagon [K05259]
- VIP (141740070): vasoactive intestinal peptide [K05264]
- MLN (141733721): motilin [K05265]
- MLNR (141734304): motilin receptor [K05266]
- NPBWR1 (141738417): neuropeptides B/W receptor 1 [K05268]
- PRLH (141745960): prolactin-releasing peptide [K05269]
- GH1 (141732690): growth hormone [K05438]
- 141737695: prolactin [K05439]
- PRL (141738301): prolactin [K05439]
- TSPO2 (141733613): translocator protein [K05770]
- NR3C1 (141749675): glucocorticoid receptor [K05771]
- THRB (141738905): thyroid hormone receptor beta [K08362]
- NPBWR2 (141750398): neuropeptides B/W receptor 2 [K08377]
- P2RY8 (141751152): P2Y purinoceptor 8 [K08386]
- P2RY13 (141745489): P2Y purinoceptor 13 [K08388]
- RXFP3 (141736522): relaxin family peptide receptor 3 [K08397]
- CGA (141741177): glycoprotein hormones alpha chain [K08522]
- AGT (141740827): angiotensinogen [K09821]
- CALCB (141742760): calcitonin [K12332]
- PDYN (141750299): proenkephalin B (prodynorphin) [K15840]
- EDN1 (141739173): endothelin-1 [K16366]
- PGRMC2 (141743954): (RefSeq) membrane-associated progesterone receptor component 2 [K17278]
- PGRMC1 (141748188): (RefSeq) membrane-associated progesterone receptor component 1 [K17278]
- 141736047: relaxin 3 [K22000]
- INSL5 (141747734): insulin-like 5 [K22001]
- APELA (141744270): apelin receptor early endogenous ligand [K25355]
- LYPD6 (141746904): Ly-6/uPAR domain-containing protein 6 [K25367]
- GPHB5 (141743193): glycoprotein hormone beta-5 [K25484]
- NPS (141745063): neuropeptide S [K25691]
- NPVF (141738325): pro-FMRFamide-related neuropeptide VF [K25692]
- SPX (141737786): spexin [K25694]

The pathway described above: Neuroactive ligand-receptor interaction - Larus michahellis (yellow-legged gull)
KEGG pathway lmic04080
Class: Environmental Information Processing > Signaling molecules and interaction
